# Styrene degradation - Halorussus salilacus
KEGG pathway hayc00643
Organism: Halorussus salilacus (Prokaryotes > Archaea > Methanobacteriota > Halorussus)
The steps and any description are KEGG's general ones. This genome's genes are matched to them by orthology.
Class: Metabolism > Xenobiotics biodegradation and metabolism

[Reactions]
Acrylamide => Acrylic acid. Acrylic acid + Ammonia <=> Acrylamide + H2O (R05551, EC 3.5.1.4). Catalysed by amidase: NGM10_11585.
2-Phenylacetamide => Phenylacetic acid. 2-Phenylacetamide + H2O <=> Phenylacetic acid + Ammonia (R02540, EC 3.5.1.4). Catalysed by amidase: NGM10_11585.
